A KEGG organism pathway
Organism: Ctenopharyngodon idella (grass carp) (Eukaryotes > Animals > Fishes > Cypriniformes)
Projected from a reference pathway through KEGG orthologs, so not all of it need apply to this organism.

Reaction sequence 1 (genes listed for only part of it)
Step 1: UDP-glucose <=> UDP-glucuronate. UDP-glucose + H2O + 2 NAD+ <=> UDP-glucuronate + 2 NADH + 2 H+ (R00286, EC 1.1.1.22). Catalysed by UDPglucose 6-dehydrogenase: ugdh (127516351).
Step 2: UDP-glucuronate <=> beta-D-Glucuronoside. UDP-glucuronate + ROH <=> UDP + beta-D-Glucuronoside (R01383, EC 2.4.1.17). Catalysed by glucuronosyltransferase: 127499715, 127499963, 127506155, 127506652, ugt5a2 (127506653), 127506654, ugt5a1 (127506655), 127506656, 127506657, 127506658, 127510138, 127513198, 127513199, 127513619, ugt5g1 (127514364), ugt5e1 (127517075), 127518436, 127518444, 127519056, ugt5g2 (127520880), ugt5d1 (127521461), 127522205.
Step 3: beta-D-Glucuronoside => D-Glucuronate. H2O + beta-D-Glucuronoside <=> D-Glucuronate + Alcohol (R01478, EC 3.2.1.31). Catalysed by beta-glucuronidase: gusb (127513083); klotho: kl (127521491).
Step 4: D-Glucuronate <=> L-Gulonate. L-Gulonate + NADP+ <=> D-Glucuronate + NADPH + H+ (R01481, EC 1.1.1.2). Catalysed by alcohol dehydrogenase (NADP+): akr1a1a (127513707), akr1a1b (127514816).
Step 5: L-Gulonate <=> 3-Dehydro-L-gulonate. L-Gulonate + NAD+ <=> 3-Dehydro-L-gulonate + NADH + H+ (R02640, EC 1.1.1.45). Catalysed by L-gulonate 3-dehydrogenase: cryl1 (127518659).
Step 6: 3-Dehydro-L-gulonate <=> L-Xylulose. Reaction R01905. No gene is listed for this step.
Step 7: L-Xylulose <=> Xylitol. Xylitol + NADP+ <=> L-Xylulose + NADPH + H+ (R01904, EC 1.1.1.10). Catalysed by L-xylulose reductase: dcxr (127523938).
Step 8: Xylitol <=> D-Xylulose. Xylitol + NAD+ <=> D-Xylulose + NADH + H+ (R01896, EC 1.1.1.14). Catalysed by L-iditol 2-dehydrogenase: sord (127515278).
Step 9: D-Xylulose <=> D-Xylulose 5-phosphate. Reaction R01639. No gene is listed for this step.

Further reactions
D-Glucose 1-phosphate => UDP-glucose. UTP + D-Glucose 1-phosphate <=> Diphosphate + UDP-glucose (R00289, EC 2.7.7.9). Catalysed by UTP--glucose-1-phosphate uridylyltransferase: ugp2b (127498143), ugp2a (127521374).
D-Glucuronate <=> D-Glucuronate 1-phosphate. ATP + D-Glucuronate <=> ADP + D-Glucuronate 1-phosphate (R01476, EC 2.7.1.43). Catalysed by glucuronokinase: gkup (127495003).
D-Xylose => D-Xylonolactone. D-Xylose + NADP+ <=> D-Xylonolactone + NADPH + H+ (R01430, EC 1.1.1.179). Catalysed by dihydrodiol dehydrogenase / D-xylose 1-dehydrogenase (NADP): 127499721, 127499723, 127500140, 127500141.
D-Ribulose 5-phosphate <=> D-Xylulose 5-phosphate (R01529, EC 5.1.3.1). Catalysed by ribulose-phosphate 3-epimerase: rpe (127518606).
D-Ribitol 5-phosphate <=> CDP-ribitol. CTP + D-Ribitol 5-phosphate <=> Diphosphate + CDP-ribitol (R02921, EC 2.7.7.40). Catalysed by D-ribitol-5-phosphate cytidylyltransferase: crppa (127495691).

Name of this pathway: Pentose and glucuronate interconversions - Ctenopharyngodon idella (grass carp)
KEGG pathway cide00040
Class: Metabolism > Carbohydrate metabolism
